Spcs3
Organism: Rattus norvegicus (translated from human by orthology)
Identifier: D3ZF12

Regulation collected from pathway and interaction resources:
- A0A0G2JSI8 regulates transcription of Spcs3 [HTRIdb; PMID 20610535]
- Foxp3 regulates transcription of Spcs3 [HTRIdb; PMID 20554955]
- Binding partners, no direction known: A6IXR1 [HINT, IntAct; PMID 33961781, 34388369]; Sec11a [HINT, IntAct; PMID 33961781, 34388369]